S-adenosyl-L-methionine biosynthesis in Mesobacillus persicus

Class: Amino-acid biosynthesis. Proteins placed by automatic annotation (unreviewed entries).

Sub-pathway: S-adenosyl-L-methionine from L-methionine
Step 1 of 1: methionine adenosyltransferase (EC 2.5.1.6). Genes: metK (SAMN05192533_102494, A0A1H7Y2U4)
  L-methionine + ATP + H2O = S-adenosyl-L-methionine + phosphate + diphosphate [RHEA:21080]
